# Inositol phosphate metabolism - Pygoscelis adeliae (Adelie penguin)
KEGG pathway padl00562
Organism: Pygoscelis adeliae (Adelie penguin) (Eukaryotes > Animals > Birds > other Neoaves)
Projected from a reference pathway through KEGG orthologs, so not all of it need apply to this organism.
Class: Metabolism > Carbohydrate metabolism

## Inositol phosphate metabolism, PI=> PIP2 => Ins(1,4,5)P3 => Ins(1,3,4,5)P4 (module M00130, complete in this genome)
1. 1-Phosphatidyl-D-myo-inositol => 1-Phosphatidyl-1D-myo-inositol 4-phosphate. ATP + 1-Phosphatidyl-D-myo-inositol <=> ADP + 1-Phosphatidyl-1D-myo-inositol 4-phosphate (R03361, EC 2.7.1.67). Catalysed by phosphatidylinositol 4-kinase A: PI4KA (103922592); phosphatidylinositol 4-kinase type 2: PI4K2B (103913396), PI4K2A (103916329); phosphatidylinositol 4-kinase B: PI4KB (103924095).
2. 1-Phosphatidyl-1D-myo-inositol 4-phosphate => 1-Phosphatidyl-D-myo-inositol 4,5-bisphosphate. ATP + 1-Phosphatidyl-1D-myo-inositol 4-phosphate <=> ADP + 1-Phosphatidyl-D-myo-inositol 4,5-bisphosphate (R03469, EC 2.7.1.68). Catalysed by 1-phosphatidylinositol-4-phosphate 5-kinase: PIP5K1A (103924092), PIP5K1C (103916065), PIP5K1B (103920365).
3. 1-Phosphatidyl-D-myo-inositol 4,5-bisphosphate => D-myo-Inositol 1,4,5-trisphosphate. 1-Phosphatidyl-D-myo-inositol 4,5-bisphosphate + H2O <=> D-myo-Inositol 1,4,5-trisphosphate + 1,2-Diacyl-sn-glycerol (R03435, EC 3.1.4.11). Catalysed by phosphatidylinositol phospholipase C, gamma-1: PLCG1 (103912439), 103925979; phosphatidylinositol phospholipase C, delta: PLCD1 (103924728), PLCD3 (103920631), PLCD4 (103917674); phosphatidylinositol phospholipase C, beta: PLCB4 (103913124), PLCB1 (103913125), PLCB2 (103924964); phosphatidylinositol phospholipase C, gamma-2: PLCG2 (103923865); phosphatidylinositol phospholipase C, epsilon: PLCE1 (103921343); phosphatidylinositol phospholipase C, zeta: PLCZ1 (103924343); phosphatidylinositol phospholipase C, eta: PLCH2 (103913959), PLCH1 (103925305).
4. D-myo-Inositol 1,4,5-trisphosphate => 1D-myo-Inositol 1,3,4,5-tetrakisphosphate. ATP + D-myo-Inositol 1,4,5-trisphosphate <=> ADP + 1D-myo-Inositol 1,3,4,5-tetrakisphosphate (R03433, EC 2.7.1.127). Catalysed by 1D-myo-inositol-triphosphate 3-kinase: ITPKA (103912853), ITPKB (103925010).

## Inositol phosphate metabolism, Ins(1,3,4)P3 => phytate (module M00132, complete in this genome)
1. 1D-myo-Inositol 1,3,4-trisphosphate => 1D-myo-Inositol 1,3,4,6-tetrakisphosphate. ATP + 1D-myo-Inositol 1,3,4-trisphosphate <=> ADP + 1D-myo-Inositol 1,3,4,6-tetrakisphosphate (R03429, EC 2.7.1.159). Catalysed by inositol-1,3,4-trisphosphate 5/6-kinase / inositol-tetrakisphosphate 1-kinase: ITPK1 (103923943).
2. 1D-myo-Inositol 1,3,4,6-tetrakisphosphate => 1D-myo-Inositol 1,3,4,5,6-pentakisphosphate. ATP + 1D-myo-Inositol 1,3,4,6-tetrakisphosphate <=> ADP + 1D-myo-Inositol 1,3,4,5,6-pentakisphosphate (R03478, EC 2.7.1.140). Catalysed by inositol-polyphosphate multikinase: IPMK (103916492).
3. 1D-myo-Inositol 1,3,4,5,6-pentakisphosphate => Phytic acid. Phytic acid + ADP <=> 1D-myo-Inositol 1,3,4,5,6-pentakisphosphate + ATP (R05202, EC 2.7.1.158). Catalysed by inositol-pentakisphosphate 2-kinase: IPPK (103921330).

## Inositol phosphate metabolism, Ins(1,3,4,5)P4 => Ins(1,3,4)P3 => myo-inositol (module M00131, partly present)
1. 1D-myo-Inositol 1,3,4,5-tetrakisphosphate => 1D-myo-Inositol 1,3,4-trisphosphate. 1D-myo-Inositol 1,3,4,5-tetrakisphosphate + H2O <=> 1D-myo-Inositol 1,3,4-trisphosphate + Orthophosphate (R03430, EC 3.1.3.56). Catalysed by inositol polyphosphate 5-phosphatase INPP5A: INPP5A (103918623); inositol polyphosphate 5-phosphatase INPP5J/K: INPP5K (103924841), 103917517.
2. 1D-myo-Inositol 1,3,4-trisphosphate => D-myo-Inositol 3,4-bisphosphate. Reaction R03427. No gene is listed for this step.
3. D-myo-Inositol 3,4-bisphosphate => 1D-myo-Inositol 3-phosphate. D-myo-Inositol 3,4-bisphosphate + H2O <=> 1D-myo-Inositol 3-phosphate + Orthophosphate (R04372, EC 3.1.3.66). Catalysed by inositol polyphosphate-4-phosphatase: INPP4A (103916588), INPP4B (103920894).
4. 1D-myo-Inositol 3-phosphate => myo-Inositol. 1D-myo-Inositol 3-phosphate + H2O <=> myo-Inositol + Orthophosphate (R01187, EC 3.1.3.25). Catalysed by myo-inositol-1(or 4)-monophosphatase: IMPA2 (103912333), IMPA1 (103926172).

## Further reactions
* 1-Phosphatidyl-D-myo-inositol => Inositol 1-phosphate. 1-Phosphatidyl-D-myo-inositol + H2O <=> Inositol 1-phosphate + 1,2-Diacyl-sn-glycerol (R03332, EC 3.1.4.11). Catalysed by phosphatidylinositol phospholipase C, gamma-1: PLCG1, 103925979; phosphatidylinositol phospholipase C, delta: PLCD1, PLCD3, PLCD4; phosphatidylinositol phospholipase C, beta: PLCB4, PLCB1, PLCB2; phosphatidylinositol phospholipase C, gamma-2: PLCG2; phosphatidylinositol phospholipase C, epsilon: PLCE1; phosphatidylinositol phospholipase C, zeta: PLCZ1; phosphatidylinositol phospholipase C, eta: PLCH2, PLCH1.
* Inositol 1-phosphate => myo-Inositol. Inositol 1-phosphate + H2O <=> myo-Inositol + Orthophosphate (R01185, EC 3.1.3.25). Catalysed by myo-inositol-1(or 4)-monophosphatase: IMPA2, IMPA1.
* 3-Oxopropanoate => Acetyl-CoA. 3-Oxopropanoate + CoA + NAD+ <=> Acetyl-CoA + CO2 + NADH + H+ (R00705, EC 1.2.1.18, 1.2.1.27). Catalysed by malonate-semialdehyde dehydrogenase (acetylating) / methylmalonate-semialdehyde dehydrogenase: ALDH6A1 (103912957).
* 3-Oxopropanoate => Acetyl-CoA. 3-Oxopropanoate + CoA + NADP+ <=> Acetyl-CoA + CO2 + NADPH + H+ (R00706, EC 1.2.1.18). Catalysed by malonate-semialdehyde dehydrogenase (acetylating) / methylmalonate-semialdehyde dehydrogenase: ALDH6A1.
* Glycerone phosphate => D-Glyceraldehyde 3-phosphate. D-Glyceraldehyde 3-phosphate <=> Glycerone phosphate (R01015, EC 5.3.1.1). Catalysed by triosephosphate isomerase (TIM): TPI1 (103920930).
* 1-Phosphatidyl-D-myo-inositol => 1-Phosphatidyl-1D-myo-inositol 3-phosphate. ATP + 1-Phosphatidyl-D-myo-inositol <=> ADP + 1-Phosphatidyl-1D-myo-inositol 3-phosphate (R03362, EC 2.7.1.137, 2.7.1.154). Catalysed by phosphatidylinositol 3-kinase: PIK3C3 (103923250); phosphatidylinositol-4-phosphate 3-kinase: PIK3C2G (103924344), PIK3C2A (103920719), PIK3C2B (103919855).
* 1-Phosphatidyl-1D-myo-inositol 3-phosphate => 1-Phosphatidyl-D-myo-inositol. 1-Phosphatidyl-1D-myo-inositol 3-phosphate + H2O <=> 1-Phosphatidyl-D-myo-inositol + Orthophosphate (R03363, EC 3.1.3.64, 3.1.3.67). Catalysed by myotubularin: MTM1 (103922865); phosphatidylinositol-3,4,5-trisphosphate 3-phosphatase and dual-specificity protein phosphatase PTEN: PTEN (103924277).
* Phosphatidylinositol-3,4,5-trisphosphate => 1-Phosphatidyl-D-myo-inositol 4,5-bisphosphate. Phosphatidylinositol-3,4,5-trisphosphate + H2O <=> 1-Phosphatidyl-D-myo-inositol 4,5-bisphosphate + Orthophosphate (R04513, EC 3.1.3.67). Catalysed by phosphatidylinositol-3,4,5-trisphosphate 3-phosphatase and dual-specificity protein phosphatase PTEN: PTEN.
* 1-Phosphatidyl-D-myo-inositol 4,5-bisphosphate => 1-Phosphatidyl-1D-myo-inositol 4-phosphate. 1-Phosphatidyl-D-myo-inositol 4,5-bisphosphate + H2O <=> 1-Phosphatidyl-1D-myo-inositol 4-phosphate + Orthophosphate (R04404, EC 3.1.3.36). Catalysed by inositol polyphosphate 5-phosphatase INPP5B/F: INPP5B (103920484), OCRL (103923615); inositol polyphosphate 5-phosphatase INPP5E: INPP5E (103915254); synaptojanin: SYNJ2 (103912727), SYNJ1 (103920252).
* 1-Phosphatidyl-1D-myo-inositol 4-phosphate => 1-Phosphatidyl-1D-myo-inositol 3,4-bisphosphate. ATP + 1-Phosphatidyl-1D-myo-inositol 4-phosphate <=> ADP + 1-Phosphatidyl-1D-myo-inositol 3,4-bisphosphate (R05795, EC 2.7.1.154). Catalysed by phosphatidylinositol-4-phosphate 3-kinase: PIK3C2G, PIK3C2A, PIK3C2B.
* 1-Phosphatidyl-1D-myo-inositol 3,4-bisphosphate => 1-Phosphatidyl-1D-myo-inositol 3-phosphate. 1-Phosphatidyl-1D-myo-inositol 3,4-bisphosphate + H2O <=> 1-Phosphatidyl-1D-myo-inositol 3-phosphate + Orthophosphate (R07299, EC 3.1.3.66). Catalysed by inositol polyphosphate-4-phosphatase: INPP4A, INPP4B.
* 1-Phosphatidyl-1D-myo-inositol 3-phosphate => 1-Phosphatidyl-1D-myo-inositol 3,5-bisphosphate. ATP + 1-Phosphatidyl-1D-myo-inositol 3-phosphate <=> ADP + 1-Phosphatidyl-1D-myo-inositol 3,5-bisphosphate (R05802, EC 2.7.1.150). Catalysed by 1-phosphatidylinositol-3-phosphate 5-kinase: PIKFYVE (103923799).
* 1-Phosphatidyl-1D-myo-inositol 3,5-bisphosphate => 1-Phosphatidyl-1D-myo-inositol 5-phosphate. 1-Phosphatidyl-1D-myo-inositol 3,5-bisphosphate + H2O <=> 1-Phosphatidyl-1D-myo-inositol 5-phosphate + Orthophosphate (R10928, EC 3.1.3.95). Catalysed by myotubularin: MTM1; myotubularin-related protein 1/2: MTMR1 (103922844), MTMR2 (103926050); myotubularin-related protein 3/4: MTMR3 (103923641), MTMR4 (103916599); myotubularin-related protein 6/7/8: MTMR7 (103926333), MTMR6 (103920195), MTMR8 (103917148); myotubularin-related protein 14: MTMR14 (103921903).
* 1-Phosphatidyl-1D-myo-inositol 5-phosphate => 1-Phosphatidyl-D-myo-inositol 4,5-bisphosphate. ATP + 1-Phosphatidyl-1D-myo-inositol 5-phosphate <=> ADP + 1-Phosphatidyl-D-myo-inositol 4,5-bisphosphate (R05803, EC 2.7.1.149). Catalysed by 1-phosphatidylinositol-5-phosphate 4-kinase: PIP4K2B (103918315), PIP4K2A (103922423).
* 1-Phosphatidyl-D-myo-inositol 4,5-bisphosphate => Phosphatidylinositol-3,4,5-trisphosphate. ATP + 1-Phosphatidyl-D-myo-inositol 4,5-bisphosphate <=> ADP + Phosphatidylinositol-3,4,5-trisphosphate (R04545, EC 2.7.1.153). Catalysed by phosphatidylinositol-4,5-bisphosphate 3-kinase catalytic subunit alpha/beta/delta: PIK3CA (103914966), PIK3CB (103917840), PIK3CD (103917969); phosphatidylinositol-4,5-bisphosphate 3-kinase catalytic subunit gamma: PIK3CG (103920571).
* Phosphatidylinositol-3,4,5-trisphosphate => 1-Phosphatidyl-1D-myo-inositol 3,4-bisphosphate. Phosphatidylinositol-3,4,5-trisphosphate + H2O <=> 1-Phosphatidyl-1D-myo-inositol 3,4-bisphosphate + Orthophosphate (R09827, EC 3.1.3.36, 3.1.3.86). Catalysed by inositol polyphosphate 5-phosphatase INPP5B/F: INPP5B, OCRL; phosphatidylinositol-3,4,5-trisphosphate 5-phosphatase 1: INPP5D (103912729); phosphatidylinositol-3,4,5-trisphosphate 5-phosphatase 2: 103919205; inositol polyphosphate 5-phosphatase INPP5E: INPP5E; synaptojanin: SYNJ2, SYNJ1.
* 1-Phosphatidyl-1D-myo-inositol 3,5-bisphosphate => 1-Phosphatidyl-1D-myo-inositol 3-phosphate. 1-Phosphatidyl-1D-myo-inositol 3,5-bisphosphate + H2O <=> 1-Phosphatidyl-1D-myo-inositol 3-phosphate + Orthophosphate (R12124, EC 3.1.3.-). Catalysed by phosphatidylinositol 3,5-bisphosphate 5-phosphatase: FIG4 (103918992).
* 1-Phosphatidyl-1D-myo-inositol 4-phosphate => 1-Phosphatidyl-D-myo-inositol. 1-Phosphatidyl-1D-myo-inositol 4-phosphate + H2O <=> 1-Phosphatidyl-D-myo-inositol + Orthophosphate (R11680, EC 3.1.3.-). Catalysed by phosphatidylinositol 4-phosphatase: SACM1L (103923092); phosphatidylinositol 4-phosphatase: INPP5F (103918546).
* D-myo-Inositol 1,4,5-trisphosphate => 1D-myo-Inositol 1,4-bisphosphate. D-myo-Inositol 1,4,5-trisphosphate + H2O <=> 1D-myo-Inositol 1,4-bisphosphate + Orthophosphate (R03394, EC 3.1.3.56). Catalysed by inositol polyphosphate 5-phosphatase INPP5A: INPP5A; inositol polyphosphate 5-phosphatase INPP5J/K: INPP5K, 103917517.
* myo-Inositol 4-phosphate => myo-Inositol. myo-Inositol 4-phosphate + H2O <=> myo-Inositol + Orthophosphate (R01186, EC 3.1.3.25). Catalysed by myo-inositol-1(or 4)-monophosphatase: IMPA2, IMPA1.
* D-myo-Inositol 1,4,5-trisphosphate => 1D-myo-Inositol 1,4,5,6-tetrakisphosphate. ATP + D-myo-Inositol 1,4,5-trisphosphate <=> ADP + 1D-myo-Inositol 1,4,5,6-tetrakisphosphate (R05800, EC 2.7.1.151). Catalysed by inositol-polyphosphate multikinase: IPMK.
* 1D-myo-Inositol 1,4,5,6-tetrakisphosphate => 1D-myo-Inositol 1,3,4,5,6-pentakisphosphate. ATP + 1D-myo-Inositol 1,4,5,6-tetrakisphosphate <=> ADP + 1D-myo-Inositol 1,3,4,5,6-pentakisphosphate (R05801, EC 2.7.1.151). Catalysed by inositol-polyphosphate multikinase: IPMK.
* 1D-myo-Inositol 1,3,4,5-tetrakisphosphate => D-myo-Inositol 1,4,5-trisphosphate. 1D-myo-Inositol 1,3,4,5-tetrakisphosphate + H2O <=> D-myo-Inositol 1,4,5-trisphosphate + Orthophosphate (R03434, EC 3.1.3.62). Catalysed by multiple inositol-polyphosphate phosphatase / 2,3-bisphosphoglycerate 3-phosphatase: MINPP1 (103924285).
* 1D-myo-Inositol 1,3,4-trisphosphate => 1D-myo-Inositol 1,3,4,5-tetrakisphosphate. ATP + 1D-myo-Inositol 1,3,4-trisphosphate <=> ADP + 1D-myo-Inositol 1,3,4,5-tetrakisphosphate (R03428, EC 2.7.1.159). Catalysed by inositol-1,3,4-trisphosphate 5/6-kinase / inositol-tetrakisphosphate 1-kinase: ITPK1.
* D-myo-Inositol 1,3-bisphosphate => Inositol 1-phosphate. D-myo-Inositol 1,3-bisphosphate + H2O <=> Inositol 1-phosphate + Orthophosphate (R03330, EC 3.1.3.64). Catalysed by myotubularin: MTM1.
* 1D-myo-Inositol 3,4,5,6-tetrakisphosphate <=> 1D-myo-Inositol 1,3,4,5,6-pentakisphosphate. ATP + 1D-myo-Inositol 3,4,5,6-tetrakisphosphate <=> ADP + 1D-myo-Inositol 1,3,4,5,6-pentakisphosphate (R03479, EC 2.7.1.134). Catalysed by inositol-1,3,4-trisphosphate 5/6-kinase / inositol-tetrakisphosphate 1-kinase: ITPK1.

## Compounds on the reference map, across all species
Acetyl-CoA; D-Glucose 6-phosphate; Glycerone phosphate; D-Glyceraldehyde 3-phosphate; myo-Inositol; D-Glucuronate; 3-Oxopropanoate; D-Tagaturonate; 1,2-Diacyl-sn-glycerol; 2,4,6/3,5-Pentahydroxycyclohexanone; Inositol 1-phosphate; 1-Phosphatidyl-D-myo-inositol; Phytic acid; 1D-myo-Inositol 1,4-bisphosphate; 1D-myo-Inositol 1,3,4-trisphosphate; D-myo-Inositol 1,4,5-trisphosphate; 1D-myo-Inositol 1,3,4,5-tetrakisphosphate; 1-Phosphatidyl-1D-myo-inositol 4-phosphate; 1D-myo-Inositol 1,3,4,5,6-pentakisphosphate; myo-Inositol 4-phosphate; D-Bornesitol; L-Bornesitol; 1D-myo-Inositol 3-phosphate; D-myo-Inositol 1,3-bisphosphate; D-myo-Inositol 3,4-bisphosphate; 3D-3,5/4-Trihydroxycyclohexane-1,2-dione; 1D-myo-Inositol 1,3,4,6-tetrakisphosphate; 1D-myo-Inositol 3,4,5,6-tetrakisphosphate; 1-Phosphatidyl-1D-myo-inositol 3-phosphate; D-myo-Inositol 1,2,4,5,6-pentakisphosphate; Inositol 1,2,3,5,6-pentakisphosphate; 1-Phosphatidyl-D-myo-inositol 4,5-bisphosphate; Phosphatidylinositol-3,4,5-trisphosphate; scyllo-Inositol; 2-Deoxy-5-keto-D-gluconic acid; 2-Deoxy-5-keto-D-gluconic acid 6-phosphate; 1-Phosphatidyl-1D-myo-inositol 3,4-bisphosphate; 1D-myo-Inositol 1,4,5,6-tetrakisphosphate; 1-Phosphatidyl-1D-myo-inositol 3,5-bisphosphate; 1-Phosphatidyl-1D-myo-inositol 5-phosphate; 5-Deoxy-D-glucuronate; CDP-1L-myo-inositol; Bis(1L-myo-inositol)-3,1'-phosphate 1-phosphate; 1D-chiro-Inositol; 1-Keto-D-chiro-inositol; 3-Dehydro-scyllo-inosose; 5-Dehydro-L-gluconate

## Modules complete in this genome
* Inositol phosphate metabolism, PI=> PIP2 => Ins(1,4,5)P3 => Ins(1,3,4,5)P4 (M00130)
* Inositol phosphate metabolism, Ins(1,3,4)P3 => phytate (M00132)

## Related pathways
* Glycolysis / Gluconeogenesis; Citrate cycle (TCA cycle); Pentose and glucuronate interconversions; Glycerophospholipid metabolism
